Coenzyme F420 biosynthesis in Methanosphaerula palustris E1-9c

Class: Cofactor biosynthesis. Proteins placed by automatic annotation (unreviewed entries).

Other members. Genes: Mpal_1027 (B8GGX0)
